# LOC106312572 targets

Organism: Brassica oleracea
Source: PlantRegMap
Method: promoter motif matches that lie in conserved elements or pass the FunTFBS conservation filter

Targets with a functional binding site (FunTFBS) (65):
LOC106293072 LOC106294016 LOC106294512 LOC106294707 LOC106295935 LOC106296151 LOC106296668 LOC106296723 LOC106296983 LOC106297083 LOC106297402 LOC106299821 LOC106300227 LOC106301832 LOC106302204 LOC106303602 LOC106305205 LOC106305480 LOC106305833 LOC106305865 LOC106306192 LOC106306790 LOC106309354 LOC106309702 LOC106312530
LOC106313826 LOC106315445 LOC106315614 LOC106316642 LOC106317463 LOC106319292 LOC106322542 LOC106322682 LOC106322872 LOC106323637 LOC106325286 LOC106327064 LOC106327996 LOC106328110 LOC106329414 LOC106331305 LOC106331515 LOC106331927 LOC106331971 LOC106333589 LOC106333726 LOC106334446 LOC106335116 LOC106335287 LOC106335456
LOC106335605 LOC106335846 LOC106335988 LOC106335990 LOC106336301 LOC106337377 LOC106342085 LOC106342086 LOC106342094 LOC106342202 LOC106342375 LOC106342596 LOC106342603 LOC106342604 LOC106343283

Targets with a motif in a conserved element (229):
LOC106343799, LOC106310887, LOC106318073, LOC106311324, LOC106320819, LOC106304721, LOC106319555, LOC106304934, LOC106305267, LOC106301297, TRNAD-GUC, LOC106341725, LOC106304318, LOC106310959, LOC106326923, LOC106335824, LOC106307442, LOC106343566, LOC106343999, LOC106319782, LOC106324619, LOC106341284, LOC106320214, LOC106321347, LOC106342477,
LOC106327125, LOC106300471, LOC106311135, LOC106333048, LOC106305472, LOC106337010, LOC106301613, LOC106303506, LOC106312407, LOC106300403, LOC106339471, LOC106343903, LOC106301362, LOC106345060, LOC106309855, LOC106307335, LOC106344982, LOC106296093, LOC106319075, LOC106342358, LOC106342741, LOC106318798, LOC106322586, LOC106294301, LOC106337024,
LOC106316655, LOC106337695, LOC106313960, LOC106302274, LOC106317886, LOC106311758, LOC106313422, LOC106301220, LOC106304524, TRNAM-CAU, LOC106300179, LOC106316351, LOC106342892, LOC106336228, LOC106317750, LOC106338723, LOC106301667, TRNAL-UAG, LOC106300775, LOC106338817, LOC106337701, LOC106318628, LOC106294770, LOC106305336, LOC106295347,
LOC106325377, LOC106332849, LOC106311716, LOC106335808, LOC106329963, LOC106315702, LOC106320201, LOC106342621, LOC106339986, LOC106299908, LOC106343017, LOC106301636, LOC106300608, LOC106297054, LOC106320215, LOC106305697, LOC106319799, LOC106329391, LOC106303512, LOC106335543, LOC106315599, LOC106329763, LOC106328093, LOC106327741, LOC106334533,
LOC106311590, LOC106296013, LOC106332465, LOC106326202, LOC106333140, LOC106318593, LOC106305730, LOC106298157, LOC106327960, LOC106332833, LOC106306353, LOC106341846, LOC106335195, LOC106342972, LOC106329726, LOC106315315, LOC106322840, LOC106338414, LOC106312429, LOC106335397, LOC106305775, LOC106302756, LOC106299911, LOC106321252, LOC106309214,
LOC106315119, LOC106343430, LOC106330828, LOC106313146, LOC106332600, LOC106321345, LOC106309768, TRNAY-GUA, LOC106343578, LOC106340023, LOC106297867, LOC106334270, LOC106317849, LOC106337964, LOC106310011, LOC106315941, nad6, LOC106317832, LOC106318941, LOC106319547, LOC106309409, LOC106295560, LOC106336963, LOC106300656, LOC106335494,
LOC106316758, LOC106292604, LOC106337590, LOC106296658, LOC106319200, LOC106337475, LOC106307913, LOC106342457, LOC106295163, LOC106294785, LOC106316259, LOC106328670, LOC106304076, LOC106304152, orf135, LOC106301561, LOC106318123, LOC106329514, LOC106335896, LOC106295090, LOC106301757, LOC106306939, LOC106310148, LOC106317574, LOC106323463,
LOC106319484, LOC106309659, LOC106312610, LOC106319732, LOC106307274, LOC106323640, LOC106319754, LOC106342365, LOC106295102, LOC106325449, LOC106292901, LOC106327656, LOC106321254, LOC106334660, LOC106307429, LOC106306072, LOC106311715, LOC106322720, LOC106335809, LOC106315610, LOC106304717, LOC106304317, LOC106294267, rrn5, LOC106320255,
LOC106328079, LOC106313098, LOC106296404, LOC106338806, LOC106313392, LOC106335667, LOC106316223, LOC106296127, LOC106300994, LOC106342958, LOC106336223, LOC106340888, LOC106343431, LOC106344193, LOC106328253, orf266, LOC106322443, LOC106298686, LOC106308027, LOC106341865, LOC106307318, LOC106340787, LOC106296042, LOC106301756, LOC106313205,
LOC106339435, LOC106301599, LOC106324700, LOC106303333

Product: transcription factor MYC4
